A KEGG organism pathway
Organism: Kwoniella botswanensis (Eukaryotes > Fungi > Basidiomycetes > Tremellomycetes)
Projected from a reference pathway through KEGG orthologs, so not all of it need apply to this organism.
Only part of this genome's gene assignments is listed here.

[Reaction sequence 1 (genes listed for only part of it)]
(1) CO2 + D-Ribulose 1,5-bisphosphate => 3-Phospho-D-glycerate. Reaction R00024.
(2) 3-Phospho-D-glycerate => 3-Phospho-D-glyceroyl phosphate. ATP + 3-Phospho-D-glycerate <=> ADP + 3-Phospho-D-glyceroyl phosphate (R01512, EC 2.7.2.3). Catalysed by phosphoglycerate kinase: L199_006596 (90017580).
(3) 3-Phospho-D-glyceroyl phosphate => D-Glyceraldehyde 3-phosphate. D-Glyceraldehyde 3-phosphate + Orthophosphate + NAD+ <=> 3-Phospho-D-glyceroyl phosphate + NADH + H+ (R01061, EC 1.2.1.12). Catalysed by glyceraldehyde 3-phosphate dehydrogenase (phosphorylating): L199_002209 (90013196).
(4) D-Glyceraldehyde 3-phosphate <=> Glycerone phosphate (R01015, EC 5.3.1.1). Catalysed by triosephosphate isomerase (TIM): L199_006372 (90017356).
(5) D-Glyceraldehyde 3-phosphate + Glycerone phosphate => D-Fructose 1,6-bisphosphate. D-Fructose 1,6-bisphosphate <=> Glycerone phosphate + D-Glyceraldehyde 3-phosphate (R01068, EC 4.1.2.13). Catalysed by fructose-bisphosphate aldolase, class II: L199_008607 (90019591).
(6) D-Fructose 1,6-bisphosphate => D-Fructose 6-phosphate. D-Fructose 1,6-bisphosphate + H2O <=> D-Fructose 6-phosphate + Orthophosphate (R00762, EC 3.1.3.11). Catalysed by fructose-1,6-bisphosphatase I: L199_006083 (90017067).
(7) D-Fructose 6-phosphate + D-Glyceraldehyde 3-phosphate <=> D-Erythrose 4-phosphate + D-Xylulose 5-phosphate (R01067, EC 2.2.1.1). Catalysed by transketolase: L199_007324 (90018308).
(8) D-Erythrose 4-phosphate + Glycerone phosphate => Sedoheptulose 1,7-bisphosphate. Sedoheptulose 1,7-bisphosphate <=> Glycerone phosphate + D-Erythrose 4-phosphate (R01829, EC 4.1.2.13). Catalysed by fructose-bisphosphate aldolase, class II: L199_008607.
(9) From the product of step 7: D-Erythrose 4-phosphate + D-Fructose 6-phosphate => Sedoheptulose 7-phosphate + D-Glyceraldehyde 3-phosphate. Sedoheptulose 7-phosphate + D-Glyceraldehyde 3-phosphate <=> D-Erythrose 4-phosphate + D-Fructose 6-phosphate (R08575, EC 2.2.1.2). Catalysed by transaldolase: L199_002799 (90013785).
(10) From the product of step 8: Sedoheptulose 1,7-bisphosphate => Sedoheptulose 7-phosphate. Reaction R01845.
(11) Sedoheptulose 7-phosphate + D-Glyceraldehyde 3-phosphate <=> D-Ribose 5-phosphate + D-Xylulose 5-phosphate (R01641, EC 2.2.1.1). Catalysed by transketolase: L199_007324.
(12) D-Ribose 5-phosphate <=> D-Ribulose 5-phosphate (R01056, EC 5.3.1.6). Catalysed by ribose 5-phosphate isomerase B: L199_001519 (90012506).
(13) From the product of step 11: D-Xylulose 5-phosphate => D-Ribulose 5-phosphate. Reaction R01529.
(14) D-Ribulose 5-phosphate => D-Ribulose 1,5-bisphosphate. Reaction R01523.

[Reaction sequence 2 (genes listed for only part of it)]
(1) Phosphoenolpyruvate => Oxaloacetate. Reaction R00345.
(2) Oxaloacetate <=> L-Aspartate. L-Aspartate + 2-Oxoglutarate <=> Oxaloacetate + L-Glutamate (R00355, EC 2.6.1.1). Catalysed by aspartate aminotransferase, mitochondrial: L199_001659 (90012646), L199_001663 (90012650).
(3) L-Aspartate <=> Oxaloacetate. Reaction R00355 (L199_001659, L199_001663), as in step 2 of reaction sequence 2.
(4) Oxaloacetate => Phosphoenolpyruvate. ATP + Oxaloacetate <=> ADP + Phosphoenolpyruvate + CO2 (R00341, EC 4.1.1.49). Catalysed by phosphoenolpyruvate carboxykinase (ATP): L199_005223 (90016207).

[Further reactions]
  Oxaloacetate => (S)-Malate. (S)-Malate + NAD+ <=> Oxaloacetate + NADH + H+ (R00342, EC 1.1.1.37). Catalysed by malate dehydrogenase: L199_004248 (90015232), L199_004616 (90015600).

The pathway described above: Carbon fixation in photosynthetic organisms - Kwoniella botswanensis
KEGG pathway kbo00710
Class: Metabolism > Energy metabolism
